# Histidine metabolism - Brevundimonas vitis
KEGG pathway bvit00340
Organism: Brevundimonas vitis (Prokaryotes > Bacteria > Alphaproteobacteria > Brevundimonas)
The steps and any description are KEGG's general ones. This genome's genes are matched to them by orthology.
Class: Metabolism > Amino acid metabolism

Histidine biosynthesis, PRPP => histidine (module M00026, complete in this genome)
Step 1: 5-Phospho-alpha-D-ribose 1-diphosphate <=> 1-(5-Phospho-D-ribosyl)-ATP. 1-(5-Phospho-D-ribosyl)-ATP + Diphosphate <=> ATP + 5-Phospho-alpha-D-ribose 1-diphosphate (R01071, EC 2.4.2.17). Catalysed by ATP phosphoribosyltransferase: JIP62_08175.
Step 2: 1-(5-Phospho-D-ribosyl)-ATP => Phosphoribosyl-AMP. 1-(5-Phospho-D-ribosyl)-ATP + H2O <=> Phosphoribosyl-AMP + Diphosphate (R04035, EC 3.6.1.31). Catalysed by phosphoribosyl-AMP cyclohydrolase / phosphoribosyl-ATP pyrophosphohydrolase: JIP62_08205.
Step 3: Phosphoribosyl-AMP => 5-(5-Phospho-D-ribosylaminoformimino)-1-(5-phosphoribosyl)-imidazole-4-carboxamide. Phosphoribosyl-AMP + H2O <=> 5-(5-Phospho-D-ribosylaminoformimino)-1-(5-phosphoribosyl)-imidazole-4-carboxamide (R04037, EC 3.5.4.19). Catalysed by phosphoribosyl-AMP cyclohydrolase / phosphoribosyl-ATP pyrophosphohydrolase: JIP62_08205.
Step 4: 5-(5-Phospho-D-ribosylaminoformimino)-1-(5-phosphoribosyl)-imidazole-4-carboxamide <=> N-(5'-Phospho-D-1'-ribulosylformimino)-5-amino-1-(5''-phospho-D-ribosyl)-4-imidazolecarboxamide (R04640, EC 5.3.1.16). Catalysed by phosphoribosylformimino-5-aminoimidazole carboxamide ribotide isomerase: hisA (JIP62_08195).
Step 5: N-(5'-Phospho-D-1'-ribulosylformimino)-5-amino-1-(5''-phospho-D-ribosyl)-4-imidazolecarboxamide => D-erythro-1-(Imidazol-4-yl)glycerol 3-phosphate. N-(5'-Phospho-D-1'-ribulosylformimino)-5-amino-1-(5''-phospho-D-ribosyl)-4-imidazolecarboxamide + L-Glutamine <=> D-erythro-1-(Imidazol-4-yl)glycerol 3-phosphate + 1-(5'-Phosphoribosyl)-5-amino-4-imidazolecarboxamide + L-Glutamate (R04558, EC 4.3.2.10). Catalysed by imidazole glycerol-phosphate synthase subunit HisF: hisF (JIP62_08200); imidazole glycerol-phosphate synthase subunit HisH: hisH (JIP62_08190).
Step 6: D-erythro-1-(Imidazol-4-yl)glycerol 3-phosphate => 3-(Imidazol-4-yl)-2-oxopropyl phosphate. D-erythro-1-(Imidazol-4-yl)glycerol 3-phosphate <=> 3-(Imidazol-4-yl)-2-oxopropyl phosphate + H2O (R03457, EC 4.2.1.19). Catalysed by imidazoleglycerol-phosphate dehydratase / histidinol-phosphatase: hisB (JIP62_08185).
Step 7: 3-(Imidazol-4-yl)-2-oxopropyl phosphate <=> L-Histidinol phosphate. L-Histidinol phosphate + 2-Oxoglutarate <=> 3-(Imidazol-4-yl)-2-oxopropyl phosphate + L-Glutamate (R03243, EC 2.6.1.9). Catalysed by histidinol-phosphate aminotransferase: JIP62_09170.
Step 8: L-Histidinol phosphate => L-Histidinol. L-Histidinol phosphate + H2O <=> L-Histidinol + Orthophosphate (R03013, EC 3.1.3.15). Catalysed by imidazoleglycerol-phosphate dehydratase / histidinol-phosphatase: hisB.
Step 9: L-Histidinol => L-Histidinal. L-Histidinol + NAD+ <=> L-Histidinal + NADH + H+ (R03012, EC 1.1.1.23). Catalysed by histidinol dehydrogenase: hisD (JIP62_08180).
Step 10: L-Histidinal => L-Histidine. L-Histidinal + H2O + NAD+ <=> L-Histidine + NADH + H+ (R01163, EC 1.1.1.23). Catalysed by histidinol dehydrogenase: hisD.

Histidine degradation, histidine => N-formiminoglutamate => glutamate (module M00045, complete in this genome)
Step 1: L-Histidine => Urocanate. L-Histidine <=> Urocanate + Ammonia (R01168, EC 4.3.1.3). Catalysed by histidine ammonia-lyase: hutH (JIP62_01620).
Step 2: Urocanate => 4-Imidazolone-5-propanoate. 4-Imidazolone-5-propanoate <=> Urocanate + H2O (R02914, EC 4.2.1.49). Catalysed by urocanate hydratase: JIP62_01625.
Step 3: 4-Imidazolone-5-propanoate => N-Formimino-L-glutamate. 4-Imidazolone-5-propanoate + H2O <=> N-Formimino-L-glutamate (R02288, EC 3.5.2.7). Catalysed by imidazolonepropionase: JIP62_02630.
Step 4: N-Formimino-L-glutamate => N-Formyl-L-glutamate. Reaction R02286. No gene is listed for this step.
Step 5: N-Formyl-L-glutamate => L-Glutamate. Reaction R00525. No gene is listed for this step.
* Alternative to steps 4-5: N-Formimino-L-glutamate => L-Glutamate. N-Formimino-L-glutamate + H2O <=> L-Glutamate + Formamide (R02285, EC 3.5.3.8). Catalysed by formiminoglutamase: JIP62_02635.

Further reactions
* N-Methylhistamine => Methylimidazole acetaldehyde. N-Methylhistamine + H2O + Oxygen <=> Methylimidazole acetaldehyde + Ammonia + Hydrogen peroxide (R04674, EC 1.4.3.4). Catalysed by monoamine oxidase: JIP62_10165.

Modules complete in this genome
* Histidine biosynthesis, PRPP => histidine (M00026)
* Histidine degradation, histidine => N-formiminoglutamate => glutamate (M00045)
